Tricarboxylic acid cycle in Micromonospora viridifaciens

Class: Carbohydrate metabolism. Proteins placed by automatic annotation (unreviewed entries).

Sub-pathway: (S)-malate from fumarate
Step 1 of 1: fumarate hydratase (EC 4.2.1.2). Genes: fumC (GA0074695_0756, A0A1C4URQ2)
  (S)-malate = fumarate + H2O [RHEA:12460]

Sub-pathway: oxaloacetate from (S)-malate (quinone route)
Step 1 of 1: malate dehydrogenase (quinone) (EC 1.1.5.4). Genes: mqo (GA0074695_2449, A0A1C4WHL8), mqo (GA0074695_3610, A0A1C4XU34)
  (S)-malate + a quinone = a quinol + oxaloacetate [RHEA:46012]

Sub-pathway: isocitrate from oxaloacetate
Step 1 of 2: citrate synthase (unknown stereospecificity) (EC 2.3.3.16); citrate (Si)-synthase (EC 2.3.3.1). Genes: GA0074695_1642 (A0A1C4VPC7), GA0074695_4683 (A0A1C4YU75)
  oxaloacetate + acetyl-CoA + H2O = citrate + CoA + H(+) [RHEA:16845]
Step 2 of 2: aconitate hydratase (EC 4.2.1.3). Genes: GA0074695_2212 (A0A1C4W980)
  citrate = D-threo-isocitrate [RHEA:10336]

Sub-pathway: succinyl-CoA from 2-oxoglutarate (dehydrogenase route)
Step 1 of 1: dihydrolipoyllysine-residue succinyltransferase (EC 2.3.1.61); oxoglutarate dehydrogenase (succinyl-transferring) (EC 1.2.4.2). Genes: GA0074695_1332 (A0A1C4VCM2)
  N(6)-[(R)-dihydrolipoyl]-L-lysyl-[protein] + succinyl-CoA = N(6)-[(R)-S(8)-succinyldihydrolipoyl]-L-lysyl-[protein] + CoA [RHEA:15213]
  N(6)-[(R)-lipoyl]-L-lysyl-[protein] + 2-oxoglutarate + H(+) = N(6)-[(R)-S(8)-succinyldihydrolipoyl]-L-lysyl-[protein] + CO2 [RHEA:12188]

Sub-pathway: succinate from succinyl-CoA (ligase route)
Step 1 of 1: succinate--CoA ligase (ADP-forming) (EC 6.2.1.5); succinate--CoA ligase (GDP-forming) (EC 6.2.1.4). Genes: sucD (GA0074695_1153, A0A1C4V571), sucC (GA0074695_1152, A0A1C4V647)
  succinate + ATP + CoA = succinyl-CoA + ADP + phosphate [RHEA:17661]
  GTP + succinate + CoA = succinyl-CoA + GDP + phosphate [RHEA:22120]

Not placed at a step:
Other members. Genes: GA0074695_1643 (A0A1C4VP18), GA0074695_6439 (A0A1C5A0V0)
